A KEGG organism pathway
Organism: Apis dorsata (giant honeybee) (Eukaryotes > Animals > Insects > Hymenoptera)
The steps and any description are KEGG's general ones. This genome's genes are matched to them by orthology.
Only part of this genome's gene assignments is listed here.

Genes
RpI1 (102677548): DNA-directed RNA polymerase I subunit RPA1 [K02999; EC 2.7.7.6]
RpI12 (102673078): DNA-directed RNA polymerase I subunit RPA12 [K03000]
RpI135 (102677726): DNA-directed RNA polymerase I subunit RPA2 [K03002; EC 2.7.7.6]
Polr1F (102671885): DNA-directed RNA polymerase I subunit RPA43 [K03004]
102679468: DNA-directed RNA polymerase I subunit RPA49 [K03005]
RpII215 (102674600): DNA-directed RNA polymerase II subunit RPB1 [K03006; EC 2.7.7.6]
Rpb10 (102671744): DNA-directed RNA polymerases I, II, and III subunit RPABC5 [K03007]
Rpb11 (102673275): DNA-directed RNA polymerase II subunit RPB11 [K03008]
Rpb12 (102673268): DNA-directed RNA polymerases I, II, and III subunit RPABC4 [K03009]
RpII140 (102670700): DNA-directed RNA polymerase II subunit RPB2 [K03010; EC 2.7.7.6]
RpII33 (102679263): DNA-directed RNA polymerase II subunit RPB3 [K03011]
Rpb5 (102674170): DNA-directed RNA polymerases I, II, and III subunit RPABC1 [K03013]
RpII18 (102679648): DNA-directed RNA polymerases I, II, and III subunit RPABC2 [K03014]
Rpb7 (102681131): DNA-directed RNA polymerase II subunit RPB7 [K03015]
Rpb8 (102671159): DNA-directed RNA polymerases I, II, and III subunit RPABC3 [K03016]
RpII15 (102681105): DNA-directed RNA polymerase II subunit RPB9 [K03017]
Polr3A (102674059): DNA-directed RNA polymerase III subunit RPC1 [K03018; EC 2.7.7.6]
Polr3K (102674918): DNA-directed RNA polymerase III subunit RPC11 [K03019]
l(2)37Cg (102671966): DNA-directed RNA polymerases I and III subunit RPAC2 [K03020]
RpIII128 (102672867): DNA-directed RNA polymerase III subunit RPC2 [K03021; EC 2.7.7.6]
Polr3H (102676555): DNA-directed RNA polymerase III subunit RPC8 [K03022]
Polr3C (102671531): DNA-directed RNA polymerase III subunit RPC3 [K03023]
Polr3G (102677308): DNA-directed RNA polymerase III subunit RPC7 [K03024]
Polr3F (102673086): DNA-directed RNA polymerase III subunit RPC6 [K03025]
RpIIIC53 (102679556): DNA-directed RNA polymerase III subunit RPC4 [K03026]
Polr1C (102676410): DNA-directed RNA polymerases I and III subunit RPAC1 [K03027]
Polr3E (102681490): DNA-directed RNA polymerase III subunit RPC5 [K14721]
Polr2M (102680707): DNA-directed RNA polymerase II subunit GRINL1A [K21987]
crcp (102681735): DNA-directed RNA polymerase III subunit RPC9 [K25304]

The pathway described above: RNA polymerase - Apis dorsata (giant honeybee)
KEGG pathway adr03020
Class: Genetic Information Processing > Transcription
